MapMan bin: Chromatin organisation > organelle machinery > plastid nucleoid-associated activities > DNA-binding factor (PEND)
Species: Olea europaea
Database: MapMan bin assignment (PLAZA 5.0)
Identifier: 12.6.2.1
Parent bin: Chromatin organisation > organelle machinery > plastid nucleoid-associated activities

Genes assigned to this bin (1):
- Oeu060293.1
